A KEGG organism pathway
Organism: Nitrospira moscoviensis (Prokaryotes > Bacteria > Nitrospirota > Nitrospira)
Genes are placed on KEGG's reference pathway by orthology. The organism may not use every step.

Genes
- NITMOv2_2793: putative DNA repair protein, Ku type [K10979]
- ykoU (NITMOv2_2657): DNA ligase [K01971; EC 6.5.1.1]

This pathway is Non-homologous end-joining - Nitrospira moscoviensis.
KEGG pathway nmv03450
Class: Genetic Information Processing > Replication and repair
